Campylobacter sp. VBCF_01 NA2
=============================

Carbohydrate-active enzymes of this genome, by CAZy family (locus or protein name [GenBank protein]).
Taxonomy ID: 2983836
Lineage: cellular organisms; Bacteria; Pseudomonadati; Campylobacterota; Epsilonproteobacteria; Campylobacterales; Campylobacteraceae; Campylobacter; unclassified Campylobacter
Glycoside Hydrolases (GH) in 3 proteins; GlycosylTransferases (GT) in 22 proteins; Carbohydrate Esterases (CE) in 1 proteins; Carbohydrate-Binding Modules (CBM) in 1 proteins

GH23
  PF027_02065 [WBR54680.1]
  PF027_04490 [WBR53598.1]
  PF027_06300 [WBR53936.1]
GT2
  PF027_01440 [WBR54558.1]
  PF027_01450 [WBR54560.1]
  PF027_01430 [WBR54557.1]
  PF027_03290 [WBR54909.1]
  PF027_05165 [WBR53722.1]
  PF027_07230 [WBR54103.1]
  PF027_04705 (fragment) [WBR53637.1]
  PF027_05175 [WBR53724.1]
GT4
  PF027_03280 [WBR54907.1]
  PF027_03265 [WBR54904.1]
  PF027_05160 [WBR53721.1]
  PF027_05145 [WBR53718.1]
  PF027_05170 [WBR53723.1]
  PF027_05155 [WBR53720.1]
GT19
  PF027_06525 (LpxB) [WBR53976.1]
GT28
  PF027_04595 (MurG) [WBR53618.1]
GT30
  PF027_01750 (WaaA) [WBR54618.1]
GT51
  PF027_04100 [WBR55067.1]
  PF027_03720 [WBR54992.1]
GT66
  PF027_05150 [WBR53719.1]
GT119
  PF027_05395 [WBR53767.1]
  PF027_04600 [WBR53619.1]
CE11
  PF027_06005 (LpxC) [WBR53879.1]
CBM50
  PF027_05650 (LysM) [WBR53811.1]